Organism: Streptomyces caelestis. Proteins placed by automatic annotation (unreviewed entries).

Member: 3-hydroxyacyl-CoA dehydrogenase (EC 1.1.1.35). Genes: ADK41_10045 (A0A0M8QTZ3), ADK41_13075 (A0A0M9X9E3), HDA41_006149 (A0A7W9H9J0), HDA41_007043 (A0A7W9LWW4)
  a (3S)-3-hydroxyacyl-CoA + NAD(+) = a 3-oxoacyl-CoA + NADH + H(+) [RHEA:22432]

Pathway: fatty acid beta-oxidation (lipid metabolism) in Streptomyces caelestis.
